Glycerophospholipid metabolism in Nakamurella aerolata

Class: Membrane lipid metabolism. Proteins placed by automatic annotation (unreviewed entries).

Member: glycerol-3-phosphate dehydrogenase [NAD(P)(+)] (EC 1.1.1.94); glycerol-3-phosphate dehydrogenase (NAD(+)) (EC 1.1.1.8). Genes: gpsA (HKD39_12855, A0A849AAE1)
  sn-glycerol 3-phosphate + NAD(+) = dihydroxyacetone phosphate + NADH + H(+) [RHEA:11092]
  sn-glycerol 3-phosphate + NADP(+) = dihydroxyacetone phosphate + NADPH + H(+) [RHEA:11096]
